One subsystem of EMBL GEMs Scytonema hofmanni UTEX 2349, a genome-scale metabolic model of Scytonema hofmanni UTEX 2349: 57 reactions and 49 genes.
The model file names no subsystems; reactions are grouped by the subsystem or pathway that their identifiers have in BiGG, VMH, KEGG or MetaCyc, so a group may be only a fragment of its pathway.

- H2O + 2-Hydroxyhepta-2-4-dienedioate -> 2,4-Dihydroxyhept-2-enedioate in the cytosol. 2hh24dd hydratase, no gene assigned.
- 2,4-Dihydroxyhept-2-enedioate -> Pyruvate + Succinic semialdehyde in the cytosol. 2,4-dihydroxyhept-2-ene-1,7-dioic acid aldolase (EC 4.1.2.52), encoded by WP_029638310.1.
- 5-Dehydro-D-gluconate + H+ + Nicotinamide adenine dinucleotide phosphate - reduced <-> D-Gluconate + Nicotinamide adenine dinucleotide phosphate in the cytosol. 5-dehydro-D-gluconate reductase (EC 1.1.1.69), encoded by WP_029638663.1.
- ATP + D-Gluconate -> 6-Phospho-D-gluconate + ADP + H+ in the cytosol. Gluconokinase (EC 2.7.1.12), encoded by WP_029631955.1.
- 1,4-alpha-D-glucan -> Maltohexaose in the cytosol. Alpha-amylase, encoded by WP_029632782.1.
- Maltose + Maltohexaose -> D-Glucose + Maltoheptaose in the cytosol. Amylomaltase (maltohexaose) (EC 2.4.1.25), no gene assigned.
- H2O + Maltoheptaose -> D-Glucose + Maltohexaose in the cytosol. Maltodextrin glucosidase (maltoheptaose) (EC 3.2.1.20), encoded by WP_029634915.1.
- H2O + Maltohexaose -> D-Glucose + Maltopentaose in the cytosol. Maltodextrin glucosidase (maltohexaose) (EC 3.2.1.20), encoded by WP_029634915.1.
- H2O + Maltopentaose -> D-Glucose + Maltotetraose in the cytosol. Maltodextrin glucosidase (maltopentaose) (EC 3.2.1.74), encoded by WP_029634915.1.
- H2O + Maltotetraose -> D-Glucose + Maltotriose in the cytosol. Maltodextrin glucosidase (maltotetraose), encoded by WP_029634915.1.
- H2O + Maltotriose -> D-Glucose + Maltose in the cytosol. Maltodextrin glucosidase (maltotriose) (EC 3.2.1.20), encoded by WP_029634915.1.
- N-acetylmuramate 6-phosphate + H2O -> N-Acetyl-D-glucosamine 6-phosphate + D-Lactate in the cytosol. N-acetylmuramate 6-phosphate hydrolase (EC 4.2.1.126), encoded by WP_029632275.1.
- N-Acetyl-D-glucosamine 6-phosphate + H2O -> Acetate + D-Glucosamine 6-phosphate in the cytosol. N-acetylglucosamine-6-phosphate deacetylase (EC 3.5.1.25), encoded by WP_029635586.1.
- D-Glucosamine 6-phosphate + H2O -> D-Fructose 6-phosphate + Ammonium in the cytosol. Glucosamine-6-phosphate deaminase (EC 3.5.99.6), encoded by WP_029638710.1.
- D-Fructose 6-phosphate + H2O -> D-Fructose + Phosphate in the cytosol. D-fructose 6-phosphate phosphatase, encoded by WP_029632306.1.
- ATP + D-Fructose -> ADP + D-Fructose 6-phosphate + H+ in the cytosol. Hexokinase (D-fructose:ATP) (EC 2.7.1.4), encoded by WP_029631953.1.
- D-Mannose 6-phosphate <-> D-Fructose 6-phosphate in the cytosol. Mannose-6-phosphate isomerase (EC 5.3.1.8), encoded by WP_029632452.1 or WP_029633919.1 or WP_029636264.1.
- N-Acetyl-D-mannosamine 6-phosphate <-> N-Acetyl-D-glucosamine 6-phosphate in the cytosol. N-acetylmannosamine 6-phosphate epimerase (EC 5.1.3.9), encoded by WP_029637737.1.
- D-Glyceraldehyde + H+ + Nicotinamide adenine dinucleotide - reduced <-> Glycerol + Nicotinamide adenine dinucleotide in the cytosol. Alcohol dehydrogenase (glycerol) (EC 1.1.1.72), encoded by WP_029633591.1.
- Glycerol + Nicotinamide adenine dinucleotide -> Dihydroxyacetone + H+ + Nicotinamide adenine dinucleotide - reduced in the cytosol. Glycerol dehydrogenase (EC 1.1.1.6), encoded by WP_029635030.1.
- Dihydroxyacetone + Phosphoenolpyruvate -> Dihydroxyacetone phosphate + Pyruvate in the cytosol. Dihydroxyacetone phosphotransferase (EC 2.7.1.121), no gene assigned.
- N-Acetyl-D-mannosamine + ATP -> N-Acetyl-D-mannosamine 6-phosphate + ADP + H+ in the cytosol. N-acetyl-D-mannosamine kinase (EC 2.7.1.60), no gene assigned.
- D Arabinose <-> D-Ribulose in the cytosol. L-fucose isomerase (EC 5.3.1.3), encoded by WP_029636790.1.
- L-Arabinose <-> L-Ribulose in the cytosol. L-arabinose isomerase (EC 5.3.1.4), no gene assigned.
- ATP + L-Ribulose -> ADP + H+ + L-Ribulose 5-phosphate in the cytosol. L-ribulokinase (L-ribulose) (EC 2.7.1.16), no gene assigned.
- L-Ribulose 5-phosphate <-> D-Xylulose 5-phosphate in the cytosol. L-ribulose-phosphate 4-epimerase (EC 5.1.3.4), encoded by WP_029631716.1.
- L-Arginine + H2O -> L-Citrulline + Ammonium in the cytosol. Arginine deiminase (EC 3.5.3.6), encoded by WP_029635013.1.
- H2O + Cyclic diguanosine monophosphate -> H+ + 5-Phosphoguanylyl(3->5)guanosine in the cytosol. 3,5-cyclic-nucleotide phosphodiesterase, encoded by WP_029632307.1 or WP_029634296.1 or WP_029635874.1 or WP_029636870.1 or WP_029637764.1 or WP_051502830.1.
- Cytidine + H2O -> Cytosine + D-Ribose in the cytosol. Cytidine hydrolase (EC 3.2.2.8), encoded by WP_029632108.1.
- ATP + D-Ribose -> ADP + H+ + Alpha-D-Ribose 5-phosphate in the cytosol. Ribokinase (EC 2.7.1.15), encoded by WP_029636629.1 or WP_029637474.1.
- Alpha-D-Ribose 1-phosphate <-> Alpha-D-Ribose 5-phosphate in the cytosol. Phosphopentomutase (EC 5.4.2, 5.4.2.2, 5.4.2.7), encoded by WP_029632312.1 or WP_029637511.1.
- H2O + Alpha-D-Ribose 5-phosphate -> Phosphate + D-Ribose in the cytosol. Ribose 5-phosphate phosphatase, encoded by WP_029632306.1.
- Glycerol 3-phosphate + H2O -> Glycerol + Phosphate in the cytosol. Glycerol-3-phosphatase (EC 3.1.3.21), encoded by WP_029632306.1.
- Alpha-D-Galactose 1-phosphate + H2O -> D-Galactose + Phosphate in the periplasm. D-galactose 1-phosphatase (EC 3.1.3.94), encoded by WP_029636857.1.
- H2O + Melibiose -> D-Galactose + D-Glucose in the cytosol. A-galactosidase (melibiose) (EC 3.2.1.22), encoded by WP_029634915.1.
- ATP + D-Galactose <-> ADP + Alpha-D-Galactose 1-phosphate + H+ in the cytosol. Galactokinase (EC 2.7.1.6), no gene assigned.
- D-Glucarate -> 5-Dehydro-4-deoxy-D-glucarate + H2O in the cytosol. Glucarate dehydratase (EC 4.2.1.40), no gene assigned.
- 5-Dehydro-4-deoxy-D-glucarate -> 2-Hydroxy-3-oxopropanoate + Pyruvate in the cytosol. 5-dehydro-4-deoxyglucarate aldolase (EC 4.1.2.20), encoded by WP_029632956.1.
- Hydroxypyruvate <-> 2-Hydroxy-3-oxopropanoate in the cytosol. Hydroxypyruvate isomerase (EC 5.3.1.22), no gene assigned.
- H+ + Hydroxypyruvate + Nicotinamide adenine dinucleotide - reduced -> (R)-Glycerate + Nicotinamide adenine dinucleotide in the cytosol. Hydroxypyruvate reductase (NADH) (EC 1.1.1.81), encoded by WP_029631632.1 or WP_029637622.1.
- Myo-Inositol + Nicotinamide adenine dinucleotide phosphate <-> H+ + Nicotinamide adenine dinucleotide phosphate - reduced + 2-Inosose in the cytosol. Ketoinositol reductase, encoded by WP_029632528.1.
- H2O + L-Lactaldehyde + Nicotinamide adenine dinucleotide -> 2 H+ + L-Lactate + Nicotinamide adenine dinucleotide - reduced in the cytosol. Lactaldehyde dehydrogenase (EC 1.2.1.22), encoded by WP_029632959.1 or WP_029633591.1.
- H+ + L-Lactaldehyde + Nicotinamide adenine dinucleotide - reduced <-> (S)-Propane-1,2-diol + Nicotinamide adenine dinucleotide in the cytosol. Lacaldehyde reductase (S-propane-1,2-diol forming) (EC 1.1.1.77), encoded by WP_029637114.1.
- Succinyl-CoA + 3-Methylbutanoic acid <-> Succinate + Isovaleryl-CoA in the cytosol. 3-oxoacid CoA-transferase (Succinyl-CoA: 3-methylbutanoate), no gene assigned.
- 4-Methyl-2-oxopentanoate + Coenzyme A + Ferredoxin (oxidized form 4:2) <-> CO2 + H+ + Isovaleryl-CoA + Ferredoxin (reduced form 4:2) in the cytosol. 4-methyl-2-oxopentaoate dehydrogenase (ferredoxin), no gene assigned.
- 2-Oxobutanoate + Coenzyme A + Ferredoxin (oxidized form 4:2) <-> CO2 + H+ + Propanoyl-CoA + Ferredoxin (reduced form 4:2) in the cytosol. Pyruvate synthase, no gene assigned.
- 2-Phosphoglycolate + H2O -> Glycolate + Phosphate in the cytosol. Phosphoglycolate phosphatase (EC 3.1.3.18), encoded by WP_029633871.1 or WP_029633990.1.
- D-Glucose 1-phosphate <-> D-Glucose 6-phosphate in the cytosol. Phosphoglucomutase (EC 5.4.2.5), encoded by WP_029632312.1 or WP_029633871.1 or WP_029637511.1 or WP_029638708.1.
- D-Mannose 1-phosphate <-> D-Mannose 6-phosphate in the cytosol. Phosphomannomutase (EC 5.4.2.8), encoded by WP_029632312.1 or WP_029633018.1 or WP_029635709.1.
- H2O + D-Mannose 6-phosphate -> D-Mannose + Phosphate in the cytosol. Mannose 6-phosphate phosphatase, encoded by WP_029632306.1.
- 2-Deoxy-D-ribose 1-phosphate <-> 2-Deoxy-D-ribose 5-phosphate in the cytosol. Phosphopentomutase 2 (deoxyribose) (EC 5.4.2.7), no gene assigned.
- 2-Deoxy-D-ribose 5-phosphate -> Acetaldehyde + Glyceraldehyde 3-phosphate in the cytosol. Deoxyribose-phosphate aldolase (EC 4.1.2.4), encoded by WP_029635444.1.
- Acetaldehyde + H2O + Nicotinamide adenine dinucleotide -> Acetate + 2 H+ + Nicotinamide adenine dinucleotide - reduced in the cytosol. Aldehyde dehydrogenase (acetaldehyde, NAD) (EC 1.2.1.5), encoded by WP_029637114.1.
- H2O + Sucrose -> D-Fructose + D-Glucose in the cytosol. Sucrose hydrolyzing enzyme (EC 3.2.1.48), no gene assigned.
- 2-Oxoglutarate + O2 + Taurine -> Aminoacetaldehyde + CO2 + H+ + Sulfite + Succinate in the cytosol. Taurine dioxygenase (EC 1.14.11.17), encoded by WP_072022213.1.
- UDPglucose <-> UDPgalactose in the cytosol. UDPglucose 4-epimerase (EC 5.1.3.2), encoded by WP_029633028.1 or WP_029634959.1 or WP_029637226.1 or WP_029637489.1 or WP_029638354.1.
- H2O + Uridine -> D-Ribose + Uracil in the cytosol. Uridine hydrolase (EC 3.2.2.3), encoded by WP_029632108.1.

Subsystem: Alternate Carbon Metabolism